# Galactose metabolism - Pseudoalteromonas sp. MT33b
KEGG pathway psmb00052
Organism: Pseudoalteromonas sp. MT33b (Prokaryotes > Bacteria > other Gammaproteobacteria > Pseudoalteromonas)
Genes are placed on KEGG's reference pathway by orthology. The organism may not use every step.
Only part of this genome's gene assignments is listed here.
Class: Metabolism > Carbohydrate metabolism

Galactose degradation, Leloir pathway, galactose => alpha-D-glucose-1P (module M00632, partly present):
(1) D-Galactose <=> alpha-D-Galactose (R10619, EC 5.1.3.3). Catalysed by aldose 1-epimerase: H3302_15800.
(2) alpha-D-Galactose => alpha-D-Galactose 1-phosphate. Reaction R01092.
(3) alpha-D-Galactose 1-phosphate + UDP-glucose <=> UDP-alpha-D-galactose + D-Glucose 1-phosphate. Reaction R00955.
(4) UDP-alpha-D-galactose <=> UDP-glucose. UDP-glucose <=> UDP-alpha-D-galactose (R00291, EC 5.1.3.2). Catalysed by UDP-glucose 4-epimerase: galE (H3302_01870).

Further reactions:
* D-Tagatose 6-phosphate <=> D-Tagatose 1,6-bisphosphate. D-Tagatose 6-phosphate + ATP <=> D-Tagatose 1,6-bisphosphate + ADP (R03236, EC 2.7.1.11). Catalysed by ATP-dependent phosphofructokinase / diphosphate-dependent phosphofructokinase: H3302_16325.
* D-Galactose <=> D-Tagatose (R13545, EC 5.3.1.4). Catalysed by L-arabinose isomerase: araA (H3302_15810).
* alpha-D-Glucose <=> alpha-D-Glucose 6-phosphate. ATP + alpha-D-Glucose <=> ADP + alpha-D-Glucose 6-phosphate (R01786, EC 2.7.1.2). Catalysed by glucokinase: glk (H3302_06930).
* Sucrose => D-Glucose + D-Fructose. Sucrose + H2O <=> D-Fructose + D-Glucose (R00801, EC 3.2.1.20). Catalysed by alpha-glucosidase: H3302_01145, H3302_06885.
* D-Glucose 1-phosphate <=> UDP-glucose. UTP + D-Glucose 1-phosphate <=> Diphosphate + UDP-glucose (R00289, EC 2.7.7.9). Catalysed by UTP--glucose-1-phosphate uridylyltransferase: galU (H3302_04170), galU (H3302_14250).
* D-Glucose 1-phosphate <=> alpha-D-Glucose 6-phosphate (R00959, EC 5.4.2.2). Catalysed by phosphoglucomutase: H3302_08340.
